Response to heavy metals

Organism: Dioscorea rotundata
Source: Plant Reactome R-DRO-9618278; GO: response to abiotic stimulus (GO:0009628)

Inferred computationally, by protein orthology, from the curated rice pathway; names of forms and residue numbers follow that pathway's proteins.

Part of: Responses to stimuli: abiotic stimuli and stresses
Child pathways:
- Arsenic uptake and detoxification
- Response to Aluminum stress

Participating genes (sub-pathways included) (14): DRNTG_03701, DRNTG_22427, LOC120254519, LOC120259221, LOC120260687, LOC120263638, LOC120266975, LOC120267095, LOC120273601, LOC120275820, LOC120275869, LOC120277961, LOC120280713, LOC120283427